Organism: Haloferax profundi. Proteins placed by automatic annotation (unreviewed entries).

Member: GTP 3',8-cyclase (EC 4.1.99.22). Genes: moaA (AUR66_14150, A0A0W1SMN5)
  GTP + AH2 + S-adenosyl-L-methionine = (8S)-3',8-cyclo-7,8-dihydroguanosine 5'-triphosphate + 5'-deoxyadenosine + L-methionine + A + H(+) [RHEA:49576]
Member: cyclic pyranopterin monophosphate synthase (EC 4.6.1.17). Genes: moaC (AUR66_04595, A0A0W1R3D3)
  (8S)-3',8-cyclo-7,8-dihydroguanosine 5'-triphosphate = cyclic pyranopterin phosphate + diphosphate [RHEA:49580]
Other members. Genes: AUR66_11360 (A0A0W1SRN7), AUR66_11365 (A0A0W1SRZ0)

Pathway: molybdopterin biosynthesis (cofactor biosynthesis) in Haloferax profundi.
